GMP biosynthesis in Enterococcus termitis

Class: Purine metabolism. Proteins placed by automatic annotation (unreviewed entries).

Sub-pathway: GMP from XMP (L-Gln route)
Step 1 of 1: GMP synthase (glutamine-hydrolyzing) (EC 6.3.5.2). Genes: guaA (BCR25_18030, A0A1E5GZ40)
  XMP + L-glutamine + ATP + H2O = GMP + L-glutamate + AMP + diphosphate + 2 H(+) [RHEA:11680]
